Lipopolysaccharide biosynthesis in unclassified Bilophila (metagenomic species pangenome msp_0253)
Subsystem of Gut microbiome atlas model msp_0253, a genome-scale metabolic model of unclassified Bilophila (metagenomic species pangenome msp_0253). It holds 11 reactions.
The model file names no subsystems; reactions are grouped by the subsystem or pathway that their identifiers have in BiGG, VMH, KEGG or MetaCyc, so a group may be only a fragment of its pathway.

1. 2-Dehydro-3-deoxy-D-octonate-8-phosphate (rxn02331), EC 2.5.1.55, 4.1.2.16
   H2O + Phosphoenolpyruvate + D-Arabinose5-phosphate -> Phosphate + H+ + 3-Deoxy-D-manno-octulosonate8-phosphate  (cytosol)

2. CTP:3-deoxy-D-manno-octulosonate cytidylyltransferase (rxn02405), EC 2.7.7.38
   CTP + KDO -> PPi + CMP-KDO  (cytosol)

3. D-glycero-D-manno-hepose 1-phosphate adenyltransferase (rxn03916), EC 2.7.-.-, 2.7.7.-
   ATP + D-Glycero-D-manno-heptose1-phosphate <-> PPi + ADP-D-glycero-D-manno-heptose  (cytosol)

4. ADP-D-glycero-D-manno-heptose 6-epimerase (rxn03511), EC 5.1.3.20
   ADP-D-glycero-D-manno-heptose <-> ADP-L-glycero-D-manno-heptose  (cytosol)

5. D-glycero-D-manno-heptose 7-phosphate kinase (rxn03918), EC 2.7.-.-, 2.7.1.-
   ATP + D-Glycero-D-manno-heptose7-phosphate -> ADP + D-Glycero-D-manno-heptose1-7-bisphosphate  (cytosol)

6. (R)-3-Hydroxytetradecanoly-[acyl-carrier-protein]:UDP-N-acetyl- (rxn06729), EC 2.3.1.129
   UDP-N-acetylglucosamine + HMA -> UDP-3-O-(beta-hydroxymyristoyl)-N-acetylglucosamine + ACP  (cytosol)

7. UDP-3-O-acetylglucosamine deacetylase (rxn03146), EC 3.5.1.-
   H2O + UDP-3-O-(beta-hydroxymyristoyl)-N-acetylglucosamine -> Acetate + UDP-3-O-(beta-hydroxymyristoyl)-D-glucosamine  (cytosol)

8. UDP-3-O-(3-hydroxymyristoyl)glucosamine acyltransferase (rxn06723), EC 2.3.1.-
   UDP-3-O-(beta-hydroxymyristoyl)-D-glucosamine + HMA -> H+ + UDP-2,3-bis(3-hydroxytetradecanoyl)glucosamine + ACP  (cytosol)

9. UDP-2,3-bis(3-hydroxytetradecanoyl)-beta-D-glucosamine:2,3-bis-(3- (rxn03159), EC 2.4.1.182
   UDP-2,3-bis(3-hydroxytetradecanoyl)glucosamine + Lipid X <-> UDP + Lipid A disaccharide  (cytosol)

10. ATP:2,3,2',3'-tetrakis(3-hydroxytetradecanoyl)-D-glucosaminyl-beta- (rxn03181), EC 2.7.1.130
   ATP + Lipid A disaccharide -> ADP + Lipid IV(A)  (cytosol)

11. Endotoxin Synthesis (lauroyl transferase) (rxn06865), EC 2.3.1.-
   kdo2-lipid iva + Dodecanoyl-ACP -> Lauroyl-KDO2-lipid IV(A) + ACP  (cytosol)